Vesicle trafficking > post-Golgi trafficking > vesicle tethering > TRAPP-II complex-specific components > component TRAPPC13
Eucalyptus grandis, MapMan bin assignment (PLAZA 5.0)

Identifier: 22.3.4.6.4
Parent bin: Vesicle trafficking > post-Golgi trafficking > vesicle tethering > TRAPP-II complex-specific components

Genes assigned to this bin (1):
- LOC104441030 (trafficking protein particle complex subunit 13)
